# cyclophosphamide pharmacodynamics pathway

Organism: Ictidomys tridecemlineatus
Source: Rat Genome Database Pathway Ontology annotations
Evidence codes: ISO sequence orthology

The pathway of cyclophosphamide-target interaction and of the biochemical or physiological responses to drug. The alkylating drug is used for the treatment of several cancer types but its toxicity can have severe adverse effects. Genetic variations can cause differences in the response of the organism to the drug.

Genes annotated directly (2):
- LOC101970529 (aldehyde dehydrogenase, dimeric NADP-preferring): ISO from SMPDB
- Aldh1a1 (aldehyde dehydrogenase 1 family member A1): ISO from SMPDB

Identifier: PW:0002109
Parent terms: is a cyclophosphamide drug pathway
